Lysine degradation - Leptinotarsa decemlineata (Colorado potato beetle)
KEGG pathway ldc00310
Organism: Leptinotarsa decemlineata (Colorado potato beetle) (Eukaryotes > Animals > Insects > Coleoptera)
Projected from a reference pathway through KEGG orthologs, so not all of it need apply to this organism.
Class: Metabolism > Amino acid metabolism

Lysine degradation, lysine => saccharopine => acetoacetyl-CoA (module M00032, complete in this genome):
1. L-Lysine => N6-(L-1,3-Dicarboxypropyl)-L-lysine. N6-(L-1,3-Dicarboxypropyl)-L-lysine + NADP+ + H2O <=> L-Lysine + 2-Oxoglutarate + NADPH + H+ (R00716, EC 1.5.1.8). Catalysed by alpha-aminoadipic semialdehyde synthase: LKRSDH (111517256).
2. N6-(L-1,3-Dicarboxypropyl)-L-lysine <=> L-2-Aminoadipate 6-semialdehyde. N6-(L-1,3-Dicarboxypropyl)-L-lysine + NAD+ + H2O <=> L-Glutamate + L-2-Aminoadipate 6-semialdehyde + NADH + H+ (R02313, EC 1.5.1.9). Catalysed by alpha-aminoadipic semialdehyde synthase: LKRSDH.
3. L-2-Aminoadipate 6-semialdehyde => L-2-Aminoadipate. L-2-Aminoadipate 6-semialdehyde + NAD+ + H2O <=> L-2-Aminoadipate + NADH + H+ (R03102, EC 1.2.1.31). Catalysed by aldehyde dehydrogenase family 7 member A1: Aldh7A1 (111518171). Alternatively: L-2-Aminoadipate 6-semialdehyde + NADP+ + H2O <=> L-2-Aminoadipate + NADPH + H+ (R03103, EC 1.2.1.31). Catalysed by aldehyde dehydrogenase family 7 member A1: Aldh7A1.
4. L-2-Aminoadipate <=> 2-Oxoadipate. L-2-Aminoadipate + 2-Oxoglutarate <=> 2-Oxoadipate + L-Glutamate (R01939, EC 2.6.1.39). Catalysed by kynurenine/2-aminoadipate aminotransferase: 111510450.
5. 2-Oxoadipate + Enzyme N6-(lipoyl)lysine => [Dihydrolipoyllysine-residue succinyltransferase] S-glutaryldihydrolipoyllysine. 2-Oxoadipate + Enzyme N6-(lipoyl)lysine <=> [Dihydrolipoyllysine-residue succinyltransferase] S-glutaryldihydrolipoyllysine + CO2 (R01940, EC 1.2.4.-). Catalysed by 2-oxoadipate dehydrogenase E1 component: 111505973. Alternatively: 2-Oxoadipate + Thiamin diphosphate <=> 4-Carboxy-1-hydroxybutyryl-ThPP + CO2 (R13166, EC 1.2.4.-). Catalysed by 2-oxoadipate dehydrogenase E1 component: 111505973. Then: 4-Carboxy-1-hydroxybutyryl-ThPP + Enzyme N6-(lipoyl)lysine <=> [Dihydrolipoyllysine-residue succinyltransferase] S-glutaryldihydrolipoyllysine + Thiamin diphosphate (R13167, EC 1.2.4.-). Catalysed by 2-oxoadipate dehydrogenase E1 component: 111505973.
6. [Dihydrolipoyllysine-residue succinyltransferase] S-glutaryldihydrolipoyllysine => Glutaryl-CoA. Glutaryl-CoA + Enzyme N6-(dihydrolipoyl)lysine <=> CoA + [Dihydrolipoyllysine-residue succinyltransferase] S-glutaryldihydrolipoyllysine (R02571, EC 2.3.1.61). Catalysed by 2-oxoglutarate dehydrogenase E2 component (dihydrolipoamide succinyltransferase): 111506026.
* Alternative to steps 5-6: 2-Oxoadipate => Glutaryl-CoA. 2-Oxoadipate + CoA + NAD+ <=> Glutaryl-CoA + CO2 + NADH + H+ (R01933, EC 1.2.1.-). Catalysed by dihydrolipoyl dehydrogenase: 111511659; 2-oxoglutarate dehydrogenase E2 component (dihydrolipoamide succinyltransferase): 111506026; 2-oxoadipate dehydrogenase E1 component: 111505973.
7. New starting compound: Enzyme N6-(dihydrolipoyl)lysine => Enzyme N6-(lipoyl)lysine. Enzyme N6-(dihydrolipoyl)lysine + NAD+ <=> Enzyme N6-(lipoyl)lysine + NADH + H+ (R07618, EC 1.8.1.4). Catalysed by dihydrolipoyl dehydrogenase: 111511659.
8. From the product of step 6: Glutaryl-CoA => Crotonoyl-CoA. Glutaryl-CoA + Electron-transferring flavoprotein <=> Crotonoyl-CoA + Reduced electron-transferring flavoprotein + CO2 (R02488, EC 1.3.8.6). Catalysed by glutaryl-CoA dehydrogenase: 111514135.
9. Crotonoyl-CoA => (S)-3-Hydroxybutanoyl-CoA. (S)-3-Hydroxybutanoyl-CoA <=> Crotonoyl-CoA + H2O (R03026, EC 4.2.1.17). Catalysed by enoyl-CoA hydratase: 111505520, 111511324; enoyl-CoA hydratase / long-chain 3-hydroxyacyl-CoA dehydrogenase: Mtpalpha (111505103).
10. (S)-3-Hydroxybutanoyl-CoA <=> Acetoacetyl-CoA. (S)-3-Hydroxybutanoyl-CoA + NAD+ <=> Acetoacetyl-CoA + NADH + H+ (R01975, EC 1.1.1.35). Catalysed by 3-hydroxyacyl-CoA dehydrogenase: 111509478, 111517440.

Further reactions:
* Acetoacetyl-CoA => Acetyl-CoA. 2 Acetyl-CoA <=> CoA + Acetoacetyl-CoA (R00238, EC 2.3.1.9). Catalysed by acetyl-CoA C-acetyltransferase: Acat1 (111510611), Acat2 (111514926).
* Protein lysine => Procollagen 5-hydroxy-L-lysine. Protein lysine + 2-Oxoglutarate + Oxygen <=> Procollagen 5-hydroxy-L-lysine + Succinate + CO2 (R03376, EC 1.14.11.4). Catalysed by lysyl hydroxylase/galactosyltransferase/glucosyltransferase: Plod (111517758).
* Procollagen 5-hydroxy-L-lysine => 5-(D-Galactosyloxy)-L-lysine-procollagen. UDP-alpha-D-galactose + Procollagen 5-hydroxy-L-lysine <=> UDP + 5-(D-Galactosyloxy)-L-lysine-procollagen (R03380, EC 2.4.1.50). Catalysed by collagen beta-1,O-galactosyltransferase: 111517693; lysyl hydroxylase/galactosyltransferase/glucosyltransferase: Plod.
* L-Hydroxylysine => 5-Phosphooxy-L-lysine. GTP + L-Hydroxylysine <=> GDP + 5-Phosphooxy-L-lysine (R03378, EC 2.7.1.81). Catalysed by hydroxylysine kinase: 111513853.
* Protein lysine => Protein N6-methyl-L-lysine. Protein lysine + S-Adenosyl-L-methionine <=> Protein N6-methyl-L-lysine + S-Adenosyl-L-homocysteine (R03875, EC 2.1.1.354, 2.1.1.355, 2.1.1.356, 2.1.1.357, 2.1.1.359, 2.1.1.360, 2.1.1.361, 2.1.1.367, 2.1.1.60). Catalysed by [histone H3]-lysine9 N-methyltransferase (ecotropic virus integration site 1 protein): 111515167; [histone H3]-lysine4 N-trimethyltransferase ASH1L: ash1 (111502332); [histone H3]-lysine4 N-trimethyltransferase MLL1: trx (111502046); [histone H3]-lysine4 N-trimethyltransferase MLL3: 111517185; [histone H3]-lysine4 N-trimethyltransferase MLL5: upSET (111514667); [histone H3]-lysine9 N-trimethyltransferase EHMT: 111508362; [histone H3]-lysine4 N-trimethyltransferase SETD1: Set1 (111506803); [histone H3]-lysine36 N-trimethyltransferase: Set2 (111509954); [histone H3]-lysine4/36 N-trimethyltransferase SMYD: 111502755, Smyd3 (111505197), 111508952; [histone H3]-lysine79 N-trimethyltransferase: gpp (111513763); [histone H4]-lysine20 N-methyltransferase SETD8: Set8 (111509070); [histone H3]-lysine27 N-trimethyltransferase EZH2: E(z) (111504696); [histone H3]-lysine36 N-dimethyltransferase SETMAR: 111509967; [histone H3]-lysine36 N-dimethyltransferase NSD1: NSD (111517303); calmodulin-lysine N-methyltransferase: 111513572.
* Protein N6-methyl-L-lysine => Protein N6,N6-dimethyl-L-lysine. S-Adenosyl-L-methionine + Protein N6-methyl-L-lysine <=> S-Adenosyl-L-homocysteine + Protein N6,N6-dimethyl-L-lysine (R04866, EC 2.1.1.354, 2.1.1.355, 2.1.1.356, 2.1.1.357, 2.1.1.359, 2.1.1.360, 2.1.1.362, 2.1.1.60). Catalysed by [histone H3]-lysine4 N-trimethyltransferase ASH1L: ash1; [histone H3]-lysine4 N-trimethyltransferase MLL1: trx; [histone H3]-lysine4 N-trimethyltransferase MLL3: 111517185; [histone H3]-lysine4 N-trimethyltransferase MLL5: upSET; [histone H3]-lysine9 N-trimethyltransferase EHMT: 111508362; [histone H3]-lysine4 N-trimethyltransferase SETD1: Set1; [histone H3]-lysine36 N-trimethyltransferase: Set2; [histone H3]-lysine4/36 N-trimethyltransferase SMYD: 111502755, Smyd3, 111508952; [histone H3]-lysine79 N-trimethyltransferase: gpp; [histone H4]-N-methyl-L-lysine20 N-methyltransferase: Hmt4-20 (111506674); [histone H3]-lysine27 N-trimethyltransferase EZH2: E(z); [histone H3]-lysine36 N-dimethyltransferase SETMAR: 111509967; [histone H3]-lysine36 N-dimethyltransferase NSD1: NSD; calmodulin-lysine N-methyltransferase: 111513572.
* Protein N6,N6-dimethyl-L-lysine => Protein N6,N6,N6-trimethyl-L-lysine. S-Adenosyl-L-methionine + Protein N6,N6-dimethyl-L-lysine <=> S-Adenosyl-L-homocysteine + Protein N6,N6,N6-trimethyl-L-lysine (R04867, EC 2.1.1.354, 2.1.1.355, 2.1.1.356, 2.1.1.359, 2.1.1.360, 2.1.1.366, 2.1.1.60). Catalysed by [histone H3]-lysine4 N-trimethyltransferase ASH1L: ash1; [histone H3]-lysine4 N-trimethyltransferase MLL1: trx; [histone H3]-lysine4 N-trimethyltransferase MLL3: 111517185; [histone H3]-lysine4 N-trimethyltransferase MLL5: upSET; [histone H3]-lysine9 N-trimethyltransferase EHMT: 111508362; [histone H3]-N6,N6-dimethyl-lysine9 N-methyltransferase: 111513341; [histone H3]-lysine4 N-trimethyltransferase SETD1: Set1; [histone H3]-lysine36 N-trimethyltransferase: Set2; [histone H3]-lysine4/36 N-trimethyltransferase SMYD: 111502755, Smyd3, 111508952; [histone H3]-lysine79 N-trimethyltransferase: gpp; [histone H3]-lysine27 N-trimethyltransferase EZH2: E(z); [histone H3]-lysine36 N-dimethyltransferase NSD1: NSD; calmodulin-lysine N-methyltransferase: 111513572.
* 4-Trimethylammoniobutanal => 4-Trimethylammoniobutanoate. 4-Trimethylammoniobutanal + NAD+ + H2O <=> 4-Trimethylammoniobutanoate + NADH + H+ (R03283, EC 1.2.1.3). Catalysed by aldehyde dehydrogenase (NAD+): 111506486, Aldh (111508485), 111509871; aldehyde dehydrogenase family 7 member A1: Aldh7A1.

Modules complete in this genome:
* Lysine degradation, lysine => saccharopine => acetoacetyl-CoA (M00032)
